Novobiocin biosynthesis - Azoarcus sp. DD4
KEGG pathway azr00401
Organism: Azoarcus sp. DD4 (Prokaryotes > Bacteria > Betaproteobacteria > Azoarcus)
Derived from the reference map by orthology, which does not show that the pathway is active here.
Class: Metabolism > Biosynthesis of other secondary metabolites

Reactions:
- L-Tyrosine <=> 3-(4-Hydroxyphenyl)pyruvate. L-Tyrosine + 2-Oxoglutarate <=> 3-(4-Hydroxyphenyl)pyruvate + L-Glutamate (R00734, EC 2.6.1.57, 2.6.1.9). Catalysed by histidinol-phosphate aminotransferase: CJ010_20450, CJ010_06445; aromatic-amino-acid transaminase: CJ010_09915.
- Prephenate => 3-(4-Hydroxyphenyl)pyruvate. Prephenate + NAD+ <=> 3-(4-Hydroxyphenyl)pyruvate + CO2 + NADH + H+ (R01728, EC 1.3.1.12). Catalysed by prephenate dehydrogenase: CJ010_06450.
